MapMan bin: Photosynthesis > photophosphorylation > photosystem II > photosynthetic acclimation > non-photochemical quenching (NPQ) > qE/qZ-type quenching > regulatory protein (FLAP1)
Species: Brassica oleracea
Database: MapMan bin assignment (PLAZA 5.0)
Identifier: 1.1.1.5.3.1.4
Parent bin: Photosynthesis > photophosphorylation > photosystem II > photosynthetic acclimation > non-photochemical quenching (NPQ) > qE/qZ-type quenching

Genes assigned to this bin (1):
- BolC1t02342H
